XMP biosynthesis via salvage pathway in Micavibrio aeruginosavorus ARL-13

Class: Purine metabolism. Proteins placed by automatic annotation (unreviewed entries).

Other members. Genes: MICA_2235 (G2KS30)
